MapMan bin: Multi-process regulation > SnRK1-kinase regulatory system > SnRK1 protein kinase complex > regulatory subunit beta
Species: Dioscorea dumetorum
Database: MapMan bin assignment (PLAZA 5.0)
Identifier: 27.3.1.2
Parent bin: Multi-process regulation > SnRK1-kinase regulatory system > SnRK1 protein kinase complex

Genes assigned to this bin (7):
DDU904G0003 DDU256G0638 DDU689G0278 DDU063G0026 DDU689G0024 DDU059G0034 DDU274G0491
